FMN biosynthesis in Dryobates pubescens

Class: Cofactor biosynthesis. Proteins placed by automatic annotation (unreviewed entries).

Sub-pathway: FMN from riboflavin (ATP route)
Step 1 of 1: riboflavin kinase (EC 2.7.1.26). Genes: N307_10001 (A0A093IGR8)
  riboflavin + ATP = FMN + ADP + H(+) [RHEA:14357]
